A KEGG organism pathway
Organism: Paraburkholderia caribensis (Prokaryotes > Bacteria > Betaproteobacteria > Paraburkholderia)
Derived from the reference map by orthology, which does not show that the pathway is active here.

## Reaction sequence 1
1) L-Serine <=> O-Acetyl-L-serine. L-Serine + Acetyl-CoA <=> O-Acetyl-L-serine + CoA (R00586, EC 2.3.1.30). Catalysed by serine O-acetyltransferase: K788_0003710, K788_0001435, K788_0007688.
2) O-Acetyl-L-serine + Hydrogen sulfide => L-Cysteine. O-Acetyl-L-serine + Hydrogen sulfide <=> L-Cysteine + Acetate (R00897, EC 2.5.1.47). Catalysed by cysteine synthase: K788_0001396.

## Reaction sequence 2 (genes listed for only part of it)
1) L-Aspartate => 4-Phospho-L-aspartate. ATP + L-Aspartate <=> ADP + 4-Phospho-L-aspartate (R00480, EC 2.7.2.4). Catalysed by aspartate kinase: K788_0005648, K788_0003720.
2) 4-Phospho-L-aspartate => L-Aspartate 4-semialdehyde. L-Aspartate 4-semialdehyde + Orthophosphate + NADP+ <=> 4-Phospho-L-aspartate + NADPH + H+ (R02291, EC 1.2.1.11). Catalysed by aspartate-semialdehyde dehydrogenase: K788_0005650, K788_0000962.
3) L-Aspartate 4-semialdehyde <=> L-Homoserine. L-Homoserine + NAD+ <=> L-Aspartate 4-semialdehyde + NADH + H+ (R01773, EC 1.1.1.3). Catalysed by homoserine dehydrogenase: K788_0002581. Alternatively: L-Homoserine + NADP+ <=> L-Aspartate 4-semialdehyde + NADPH + H+ (R01775, EC 1.1.1.3). Catalysed by homoserine dehydrogenase: K788_0002581.
4) L-Homoserine <=> O-Succinyl-L-homoserine. Succinyl-CoA + L-Homoserine <=> CoA + O-Succinyl-L-homoserine (R01777, EC 2.3.1.46). Catalysed by homoserine O-acetyltransferase/O-succinyltransferase: K788_0000678, K788_0003482, K788_0000241.
5) O-Succinyl-L-homoserine => L-Cystathionine. Reaction R03260. No gene is listed for this step.
6) From the product of step 3: L-Homoserine => O-Phospho-L-homoserine. Reaction R01771. No gene is listed for this step.
7) O-Phospho-L-homoserine => L-Cystathionine. Reaction R13363. No gene is listed for this step.
8) L-Cystathionine => L-Homocysteine. L-Cystathionine + H2O <=> L-Homocysteine + Ammonia + Pyruvate (R01286, EC 4.4.1.13). Catalysed by cysteine-S-conjugate beta-lyase: K788_0001414, K788_0007979.
9) L-Homocysteine => L-Methionine. 5-Methyltetrahydrofolate + L-Homocysteine <=> Tetrahydrofolate + L-Methionine (R00946, EC 2.1.1.13). Catalysed by 5-methyltetrahydrofolate--homocysteine methyltransferase: K788_0004129, K788_0004130. Alternatively: 5-Methyltetrahydropteroyltri-L-glutamate + L-Homocysteine <=> Tetrahydropteroyltri-L-glutamate + L-Methionine (R04405, EC 2.1.1.14). Catalysed by 5-methyltetrahydropteroyltriglutamate--homocysteine methyltransferase: K788_0003205.

## Reaction sequence 3 (genes listed for only part of it)
1) L-Methionine => S-Adenosyl-L-methionine. Orthophosphate + Diphosphate + S-Adenosyl-L-methionine <=> ATP + L-Methionine + H2O (R00177, EC 2.5.1.6). Catalysed by S-adenosylmethionine synthetase: K788_0003463.
2) S-Adenosyl-L-methionine => S-Adenosylmethioninamine. Reaction R00178. No gene is listed for this step.
3) S-Adenosylmethioninamine => 5'-Methylthioadenosine. S-Adenosylmethioninamine + Putrescine <=> 5'-Methylthioadenosine + Spermidine (R01920, EC 2.5.1.16). Catalysed by spermidine synthase: K788_0003065.
4) 5'-Methylthioadenosine => 5-Methylthio-D-ribose. 5'-Methylthioadenosine + H2O <=> Adenine + 5-Methylthio-D-ribose (R01401, EC 3.2.2.9). Catalysed by adenosylhomocysteine nucleosidase: K788_0005668.
5) 5-Methylthio-D-ribose => S-Methyl-5-thio-D-ribose 1-phosphate. ATP + 5-Methylthio-D-ribose <=> ADP + S-Methyl-5-thio-D-ribose 1-phosphate (R04143, EC 2.7.1.100). Catalysed by 5-methylthioribose kinase: K788_0000111.
Alternative to steps 4-5: 5'-Methylthioadenosine => S-Methyl-5-thio-D-ribose 1-phosphate. 5'-Methylthioadenosine + Orthophosphate <=> Adenine + S-Methyl-5-thio-D-ribose 1-phosphate (R01402, EC 2.4.2.28). Catalysed by purine-nucleoside/S-methyl-5'-thioadenosine phosphorylase / adenosine deaminase: K788_0007968.
6) S-Methyl-5-thio-D-ribose 1-phosphate <=> S-Methyl-5-thio-D-ribulose 1-phosphate (R04420, EC 5.3.1.23). Catalysed by methylthioribose-1-phosphate isomerase: K788_0000110.
7) S-Methyl-5-thio-D-ribulose 1-phosphate => 2,3-Diketo-5-methylthiopentyl-1-phosphate. Reaction R07392. No gene is listed for this step.
8) 2,3-Diketo-5-methylthiopentyl-1-phosphate => 2-Hydroxy-3-keto-5-methylthiopentenyl-1-phosphate. Reaction R07393. No gene is listed for this step.
9) 2-Hydroxy-3-keto-5-methylthiopentenyl-1-phosphate => 1,2-Dihydroxy-5-(methylthio)pent-1-en-3-one. Reaction R07394. No gene is listed for this step.
10) 1,2-Dihydroxy-5-(methylthio)pent-1-en-3-one => 4-Methylthio-2-oxobutanoic acid. Reaction R07364. No gene is listed for this step.
11) 4-Methylthio-2-oxobutanoic acid => L-Methionine. 4-Methylthio-2-oxobutanoic acid + L-Glutamate <=> L-Methionine + 2-Oxoglutarate (R07396, EC 2.6.1.57). Catalysed by aromatic-amino-acid transaminase: K788_0002207, K788_0003173.

## Reaction sequence 4 (genes listed for only part of it)
1) L-Methionine => S-Adenosyl-L-methionine. Reaction R00177 (K788_0003463), as in step 1 of reaction sequence 3.
2) S-Adenosyl-L-methionine => S-Adenosyl-L-homocysteine. S-Adenosyl-L-methionine + DNA cytosine <=> S-Adenosyl-L-homocysteine + 5-Methylcytosine in DNA (R04858, EC 2.1.1.37). Catalysed by DNA (cytosine-5)-methyltransferase 1: K788_0006575, K788_0000407.
3) S-Adenosyl-L-homocysteine => L-Homocysteine. S-Adenosyl-L-homocysteine + H2O <=> Adenosine + L-Homocysteine (R00192, EC 3.13.2.1). Catalysed by adenosylhomocysteinase: K788_0007161.
4) L-Serine + L-Homocysteine => L-Cystathionine. Reaction R01290. No gene is listed for this step.

## Further reactions
S-Adenosyl-L-homocysteine => S-Ribosyl-L-homocysteine. S-Adenosyl-L-homocysteine + H2O <=> S-Ribosyl-L-homocysteine + Adenine (R00194, EC 3.2.2.9). Catalysed by adenosylhomocysteine nucleosidase: K788_0005668.
Methanethiol => L-Methionine. O-Acetyl-L-homoserine + Methanethiol <=> L-Methionine + Acetate (R00651, EC 2.5.1.49). Catalysed by O-acetylhomoserine (thiol)-lyase: K788_0006422.
S-Adenosyl-L-methionine => N-Acyl-L-homoserine lactone + 5'-Methylthioadenosine. Acyl-[acyl-carrier protein] + S-Adenosyl-L-methionine <=> Acyl-carrier protein + 5'-Methylthioadenosine + N-Acyl-L-homoserine lactone (R08940, EC 2.3.1.184). Catalysed by acyl homoserine lactone synthase: K788_00038570.
L-Homoserine => O-Acetyl-L-homoserine. Acetyl-CoA + L-Homoserine <=> CoA + O-Acetyl-L-homoserine (R01776, EC 2.3.1.31). Catalysed by homoserine O-acetyltransferase/O-succinyltransferase: K788_0000678, K788_0003482, K788_0000241.
O-Acetyl-L-homoserine => L-Homocysteine. O-Acetyl-L-homoserine + Hydrogen sulfide <=> L-Homocysteine + Acetate (R01287, EC 2.5.1.49). Catalysed by O-acetylhomoserine (thiol)-lyase: K788_0006422.
O-Acetyl-L-homoserine => L-Homocysteine. O-Acetyl-L-homoserine + Thiosulfate + Thioredoxin + H+ <=> L-Homocysteine + Sulfite + Thioredoxin disulfide + Acetate (R02026). Catalysed by O-acetylhomoserine (thiol)-lyase: K788_0006422.
2-Oxobutanoate <=> (S)-2-Aminobutanoate. (S)-2-Aminobutanoate + 2-Oxoglutarate <=> 2-Oxobutanoate + L-Glutamate (R10991, EC 2.6.1.42). Catalysed by branched-chain amino acid aminotransferase: K788_0006735.
(S)-2-Aminobutanoate => gamma-L-Glutamyl-L-2-aminobutyrate. ATP + L-Glutamate + (S)-2-Aminobutanoate <=> ADP + Orthophosphate + gamma-L-Glutamyl-L-2-aminobutyrate (R10993, EC 6.3.2.2). Catalysed by glutamate---cysteine ligase: K788_0004084, K788_0003560.
gamma-L-Glutamyl-L-2-aminobutyrate => Ophthalmate. ATP + gamma-L-Glutamyl-L-2-aminobutyrate + Glycine <=> ADP + Orthophosphate + Ophthalmate (R10994, EC 6.3.2.3). Catalysed by glutathione synthase: K788_0004083.
O-Succinyl-L-homoserine => L-Homocysteine. O-Succinyl-L-homoserine + Hydrogen sulfide <=> L-Homocysteine + Succinate (R01288, EC 2.5.1.-). Catalysed by O-succinylhomoserine sulfhydrylase: K788_0000974.
L-Cysteine <=> Pyruvate. L-Cysteine + H2O <=> Hydrogen sulfide + Pyruvate + Ammonia (R00782, EC 4.4.1.13). Catalysed by cysteine-S-conjugate beta-lyase: K788_0001414, K788_0007979.
3-Sulfino-L-alanine <=> L-Alanine + Sulfur dioxide (R00863, EC 4.1.1.12). Catalysed by aspartate 4-decarboxylase: K788_0004943.
3-Sulfino-L-alanine => 3-Sulfinylpyruvate. 3-Sulfino-L-alanine + 2-Oxoglutarate <=> 3-Sulfinylpyruvate + L-Glutamate (R02619, EC 2.6.1.1). Catalysed by aspartate aminotransferase: K788_0000524.
Mercaptopyruvate => Pyruvate. Mercaptopyruvate + Thioredoxin <=> Hydrogen sulfide + Pyruvate + Thioredoxin disulfide (R03105, EC 2.8.1.2). Catalysed by thiosulfate/3-mercaptopyruvate sulfurtransferase: K788_0000382.
L-Cysteine <=> Mercaptopyruvate. L-Cysteine + 2-Oxoglutarate <=> Mercaptopyruvate + Glutamate (R00896, EC 2.6.1.1). Catalysed by aspartate aminotransferase: K788_0000524.
L-Cysteate <=> 3-Sulfopyruvate. L-Cysteate + 2-Oxoglutarate <=> 3-Sulfopyruvate + L-Glutamate (R02433, EC 2.6.1.1). Catalysed by aspartate aminotransferase: K788_0000524.
L-Cysteate => HSO3- + Pyruvate. L-Cysteate + H2O <=> Pyruvate + HSO3- + Ammonia (R07634, EC 4.4.1.25). Catalysed by L-cysteate sulfo-lyase: K788_0004377.
L-Cysteine <=> D-Cysteine (R00903, EC 5.1.1.10). Catalysed by amino-acid racemase: K788_0006535.
L-Cystine => Thiocysteine. L-Cystine + H2O <=> Pyruvate + Ammonia + Thiocysteine (R02408, EC 4.4.1.13). Catalysed by cysteine-S-conjugate beta-lyase: K788_0001414, K788_0007979.
L-Serine => Dehydroalanine. L-Serine <=> Dehydroalanine + H2O (R00590, EC 4.3.1.17). Catalysed by L-serine dehydratase: K788_00042515, K788_0003639; L-serine/L-threonine ammonia-lyase: K788_0003176.
O-Phospho-L-serine <=> 3-Phosphonooxypyruvate. O-Phospho-L-serine + 2-Oxoglutarate <=> 3-Phosphonooxypyruvate + L-Glutamate (R04173, EC 2.6.1.52). Catalysed by phosphoserine aminotransferase: K788_0003377.
3-Phosphonooxypyruvate <=> 3-Phospho-D-glycerate. 3-Phospho-D-glycerate + NAD+ <=> 3-Phosphonooxypyruvate + NADH + H+ (R01513, EC 1.1.1.95). Catalysed by D-3-phosphoglycerate dehydrogenase / 2-oxoglutarate reductase: K788_0003516, K788_0000470.
O-Phospho-L-serine => L-Cysteine. O-Phospho-L-serine + Hydrogen sulfide <=> L-Cysteine + Orthophosphate (R07274, EC 2.5.1.47). Catalysed by cysteine synthase: K788_0001396.
1-Aminocyclopropane-1-carboxylate => 2-Oxobutanoate. 1-Aminocyclopropane-1-carboxylate + H2O <=> 2-Oxobutanoate + Ammonia (R00997, EC 3.5.99.7). Catalysed by 1-aminocyclopropane-1-carboxylate deaminase: K788_0002899.
O-Acetyl-L-serine => S-Sulfo-L-cysteine. O-Acetyl-L-serine + Thiosulfate <=> S-Sulfo-L-cysteine + Acetate (R03132, EC 2.5.1.144). Catalysed by S-sulfo-L-cysteine synthase (O-acetyl-L-serine-dependent): K788_0003390.
L-Methionine S-oxide => L-Methionine. L-Methionine + Thioredoxin disulfide + H2O <=> L-Methionine S-oxide + Thioredoxin (R02025, EC 1.8.4.14). Catalysed by L-methionine (R)-S-oxide reductase: K788_0006347.
(2R)-3-Sulfolactate <=> 3-Sulfopyruvate. (2R)-3-Sulfolactate + NAD+ <=> 3-Sulfopyruvate + NADH + H+ (R07136, EC 1.1.1.37). Catalysed by malate dehydrogenase: K788_0000949.
D-Cysteate + H2O <=> Pyruvate + HSO3- + Ammonia (R13759). Catalysed by L-cysteate sulfo-lyase: K788_0004377.

The pathway described above: Cysteine and methionine metabolism - Paraburkholderia caribensis
KEGG pathway bcai00270
Class: Metabolism > Amino acid metabolism

## Modules complete in this genome
Cysteine biosynthesis, serine => cysteine (M00021)
